A KEGG organism pathway
Organism: Janibacter sp. YB324 (Prokaryotes > Bacteria > Actinomycetota > Janibacter)
Derived from the reference map by orthology, which does not show that the pathway is active here.
Only part of this genome's gene assignments is listed here.

Reactions
* Chorismate => Anthranilate. Chorismate + L-Glutamine <=> Anthranilate + Pyruvate + L-Glutamate (R00986, EC 4.1.3.27). Catalysed by anthranilate synthase component I: H7A72_08750.

Name of this pathway: Phenazine biosynthesis - Janibacter sp. YB324
KEGG pathway jay00405
Class: Metabolism > Biosynthesis of other secondary metabolites
